PPFIA1: predicted functional interactions
Reactome functional interaction network. Organism: Homo sapiens.

- PPFIA1 has a predicted functional interaction (classifier score) with PPFIA2 (0.95), PPFIA3 (0.98), PPFIBP1 (0.91), PPP2R5D (0.92).